DTDP-L-rhamnose biosynthesis in Thermotalea metallivorans

Class: Carbohydrate biosynthesis. Proteins placed by automatic annotation (unreviewed entries).

Member: dTDP-4-dehydrorhamnose 3,5-epimerase (EC 5.1.3.13). Genes: rmlC (AN619_12380, A0A140L6V6)
  dTDP-4-dehydro-6-deoxy-alpha-D-glucose = dTDP-4-dehydro-beta-L-rhamnose [RHEA:16969]
Other members. Genes: strL (AN619_12360, A0A140L6V4)
